Organism: Arcanobacterium phocae. Proteins placed by automatic annotation (unreviewed entries).

Sub-pathway: ppGpp from GTP
Step 1 of 2: GTP diphosphokinase (EC 2.7.6.5). Genes: SAMN04489737_1431 (A0A1H2LJH7)
  GTP + ATP = guanosine 3'-diphosphate 5'-triphosphate + AMP [RHEA:22088]

Pathway: ppGpp biosynthesis (purine metabolism) in Arcanobacterium phocae.
